Pyrimidine synthesis in Parabacteroides distasonis ERR2230146
Subsystem of AGORA2 Parabacteroides distasonis ERR2230146, a genome-scale metabolic model of Parabacteroides distasonis ERR2230146, version 2.01. It holds 12 reactions and 20 genes.
Reactions are grouped by the subsystem they have in other AGORA2 strains.

1. Carbamoyl-Phosphate Synthase (Glutamine-Hydrolysing), EC 6.3.5.5
   2 ATP + L-glutamine + H2O + Bicarbonate → 2 ADP + Carbamoyl phosphate + L-glutamate + 2 H+ + phosphate  (cytoplasm)
   Genes: ERR2230146.contigs.RAST.CDS.256 and (ERR2230146.contigs.RAST.CDS.750 or ERR2230146.contigs.RAST.CDS.1759 or ERR2230146.contigs.RAST.CDS.255)
   Rhea 18636; KEGG R00575; MetaNetX MNXR96485

2. aspartate carbamoyltransferase, EC 2.1.3.2
   L-aspartate + Carbamoyl phosphate → N-Carbamoyl-L-aspartate + H+ + phosphate  (cytoplasm)
   Genes: ERR2230146.contigs.RAST.CDS.4255 or ERR2230146.contigs.RAST.CDS.4254
   Rhea 20016; KEGG R01397; MetaNetX MNXR96080

3. Dihydroorotase, EC 3.5.2.3
   (S)-dihydroorotate + H2O ⇌ N-Carbamoyl-L-aspartate + H+  (cytoplasm)
   Genes: ERR2230146.contigs.RAST.CDS.1946
   Rhea 24299; KEGG R01993; MetaNetX MNXR97428

4. CTP Synthase (Glutamine), EC 6.3.4.2
   ATP + L-glutamine + H2O + UTP → ADP + CTP + L-glutamate + 2 H+ + phosphate  (cytoplasm)
   Genes: ERR2230146.contigs.RAST.CDS.1206
   Rhea 26429; KEGG R00573; MetaNetX MNXR96945

5. dihydoorotic acid dehydrogenase (quinone8), EC 1.3.5.2
   (S)-dihydroorotate + Ubiquinone-8 → Orotate + Ubiquinol-8  (cytoplasm)
   Genes: (ERR2230146.contigs.RAST.CDS.1506 and ERR2230146.contigs.RAST.CDS.1505) or ERR2230146.contigs.RAST.CDS.80
   MetaNetX MNXR68704

6. Orotidine-5-phosphate pyrophosphate phosphoribosyltransferase, EC 2.4.2.10
   Orotate + 5-Phospho-alpha-D-ribose 1-diphosphate → Orotidine 5-phosphate + Diphosphate  (cytoplasm)
   Genes: ERR2230146.contigs.RAST.CDS.2815
   MetaNetX MNXR69599

7. Orotidine-5-Phosphate Decarboxylase, EC 4.1.1.23
   H+ + Orotidine 5-phosphate → CO2 + UMP  (cytoplasm)
   Genes: ERR2230146.contigs.RAST.CDS.4016
   Rhea 11599; KEGG R00965; MetaNetX MNXR102190

8. dihydroorotic acid (menaquinone-8), EC 1.3.5.2
   (S)-dihydroorotate + Menaquinone 8 → Menaquinol 8 + Orotate  (cytoplasm)
   Genes: (ERR2230146.contigs.RAST.CDS.1506 and ERR2230146.contigs.RAST.CDS.1505) or ERR2230146.contigs.RAST.CDS.80
   MetaNetX MNXR26702

9. Uridine Kinase (ATP:Uridine), EC 2.7.1.213, 2.7.1.48
   ATP + Uridine → ADP + H+ + UMP  (cytoplasm)
   Genes: ERR2230146.contigs.RAST.CDS.2699 or ERR2230146.contigs.RAST.CDS.4758
   KEGG R00964; MetaNetX MNXR105162

10. uridine kinase (GTP:Uridine), EC 2.7.1.48
   GTP + Uridine → GDP + H+ + UMP  (cytoplasm)
   Genes: ERR2230146.contigs.RAST.CDS.4758 or ERR2230146.contigs.RAST.CDS.2699
   KEGG R00968; MetaNetX MNXR105163

11. uridine kinase (ITP:Uridine), EC 2.7.1.48
   ITP(3-) + Uridine → H+ + IDP(3-) + UMP  (cytoplasm)
   Genes: ERR2230146.contigs.RAST.CDS.4758 or ERR2230146.contigs.RAST.CDS.2699
   KEGG R00970; MetaNetX MNXR105164

12. yUMP synthetase, EC 4.2.1.70
   alpha-D-Ribose 5-phosphate + uracil ⇌ H2O + Pseudouridine 5-phosphate  (cytoplasm)
   Genes: (ERR2230146.contigs.RAST.CDS.3081 and ERR2230146.contigs.RAST.CDS.2895) or (ERR2230146.contigs.RAST.CDS.2842 and ERR2230146.contigs.RAST.CDS.4692 and unknown genes and ERR2230146.contigs.RAST.CDS.4467)
   MetaNetX MNXR70083

Genes: ERR2230146.contigs.RAST.CDS.4255, ERR2230146.contigs.RAST.CDS.4254, ERR2230146.contigs.RAST.CDS.256, ERR2230146.contigs.RAST.CDS.750, ERR2230146.contigs.RAST.CDS.1759, ERR2230146.contigs.RAST.CDS.255, ERR2230146.contigs.RAST.CDS.1206, ERR2230146.contigs.RAST.CDS.1506, ERR2230146.contigs.RAST.CDS.1505, ERR2230146.contigs.RAST.CDS.80, ERR2230146.contigs.RAST.CDS.1946, ERR2230146.contigs.RAST.CDS.4016, ERR2230146.contigs.RAST.CDS.2815, ERR2230146.contigs.RAST.CDS.2699, ERR2230146.contigs.RAST.CDS.4758, ERR2230146.contigs.RAST.CDS.3081, ERR2230146.contigs.RAST.CDS.2895, ERR2230146.contigs.RAST.CDS.2842, ERR2230146.contigs.RAST.CDS.4692, ERR2230146.contigs.RAST.CDS.4467